Pathway: Glyoxylate and dicarboxylate metabolism - Amphimedon queenslandica (sponge)
KEGG pathway aqu00630
Organism: Amphimedon queenslandica (sponge) (Eukaryotes > Animals > other Metazoa > Poriferans)
The steps and any description are KEGG's general ones. This genome's genes are matched to them by orthology.
Class: Metabolism > Carbohydrate metabolism

## Propanoyl-CoA metabolism, propanoyl-CoA => succinyl-CoA (module M00741, complete in this genome)
1. Propanoyl-CoA => (S)-Methylmalonyl-CoA. ATP + Propanoyl-CoA + HCO3- <=> ADP + Orthophosphate + (S)-Methylmalonyl-CoA (R01859, EC 6.4.1.3). Catalysed by propionyl-CoA carboxylase alpha subunit: 100638924; propionyl-CoA carboxylase beta subunit: 100638446, 100639421.
2. (S)-Methylmalonyl-CoA => (R)-Methylmalonyl-CoA. (R)-Methylmalonyl-CoA <=> (S)-Methylmalonyl-CoA (R02765, EC 5.1.99.1). Catalysed by methylmalonyl-CoA/ethylmalonyl-CoA epimerase: 100637435, 100641619, 100641874, 100641999.
3. (R)-Methylmalonyl-CoA <=> Succinyl-CoA (R00833, EC 5.4.99.2). Catalysed by methylmalonyl-CoA mutase: 100636482.

## Photorespiration (module M00532, partly present)
1. D-Ribulose 1,5-bisphosphate => 2-Phosphoglycolate + 3-Phospho-D-glycerate. Reaction R03140. No gene is listed for this step.
2. 2-Phosphoglycolate => Glycolate. 2-Phosphoglycolate + H2O <=> Glycolate + Orthophosphate (R01334, EC 3.1.3.18). Catalysed by phosphoglycolate phosphatase: 100639164.
3. Glycolate + Oxygen <=> Glyoxylate + Hydrogen peroxide (R00475, EC 1.1.3.15). Catalysed by (S)-2-hydroxy-acid oxidase: 100633441, 100637711, 100641232, 100641441, 100641568, 105313969.
4. Hydrogen peroxide => Oxygen. 2 Hydrogen peroxide <=> Oxygen + 2 H2O (R00009, EC 1.11.1.6). Catalysed by catalase: 100631516, 100640638.
5. From the product of step 3: Glyoxylate + L-Glutamate => 2-Oxoglutarate + Glycine. Glycine + 2-Oxoglutarate <=> Glyoxylate + L-Glutamate (R00372, EC 2.6.1.44). Catalysed by alanine-glyoxylate transaminase / (R)-3-amino-2-methylpropionate-pyruvate transaminase: 100631942; alanine-glyoxylate transaminase / serine-glyoxylate transaminase / serine-pyruvate transaminase: 100631517.
- Alternative to step 5: Glyoxylate => Glycine. L-Alanine + Glyoxylate <=> Pyruvate + Glycine (R00369, EC 2.6.1.44). Catalysed by alanine-glyoxylate transaminase / (R)-3-amino-2-methylpropionate-pyruvate transaminase: 100631942; alanine-glyoxylate transaminase / serine-glyoxylate transaminase / serine-pyruvate transaminase: 100631517.
6. Glycine => L-Serine. 5,10-Methylenetetrahydrofolate + Glycine + H2O <=> Tetrahydrofolate + L-Serine (R00945, EC 2.1.2.1). Catalysed by glycine hydroxymethyltransferase: 100632545.
7. L-Serine + Glyoxylate <=> Hydroxypyruvate + Glycine (R00588, EC 2.6.1.45). Catalysed by alanine-glyoxylate transaminase / serine-glyoxylate transaminase / serine-pyruvate transaminase: 100631517.
8. Hydroxypyruvate => D-Glycerate. Reaction R01388 or R01392. No gene is listed for this step.
9. D-Glycerate => 3-Phospho-D-glycerate. Reaction R01514. No gene is listed for this step.
10. From the product of step 7: Glycine => Ammonia. Glycine + Tetrahydrofolate + NAD+ <=> 5,10-Methylenetetrahydrofolate + Ammonia + CO2 + NADH + H+ (R01221, EC 1.4.1.27). Catalysed by glycine cleavage system P protein (glycine dehydrogenase): 100632722, 100633849, 100641312; dihydrolipoyl dehydrogenase: 100640270; glycine cleavage system T protein (aminomethyltransferase): 100639980; glycine cleavage system H protein: 100637792.

## Glyoxylate cycle (module M00012, partly present)
1. Acetyl-CoA + Oxaloacetate <=> Citrate. Citrate + CoA <=> Acetyl-CoA + H2O + Oxaloacetate (R00351, EC 2.3.3.1). Catalysed by citrate synthase: 100637505.
2. Citrate <=> cis-Aconitate. Citrate <=> cis-Aconitate + H2O (R01325, EC 4.2.1.3). Catalysed by aconitate hydratase: 100634468, 100637751.
3. cis-Aconitate <=> Isocitrate. Isocitrate <=> cis-Aconitate + H2O (R01900, EC 4.2.1.3). Catalysed by aconitate hydratase: 100634468, 100637751.
4. Isocitrate => Glyoxylate. Reaction R00479. No gene is listed for this step.
5. Acetyl-CoA + Glyoxylate => (S)-Malate. Reaction R00472 or R00473 then R10612. No gene is listed for this step.
6. (S)-Malate <=> Oxaloacetate. (S)-Malate + NAD+ <=> Oxaloacetate + NADH + H+ (R00342, EC 1.1.1.37). Catalysed by malate dehydrogenase: 100639823; malate dehydrogenase: 100641593.

## Further reactions
- Acetyl-CoA => Acetoacetyl-CoA. 2 Acetyl-CoA <=> CoA + Acetoacetyl-CoA (R00238, EC 2.3.1.9). Catalysed by acetyl-CoA C-acetyltransferase: 100637195, 100640482.
- (2S)-Ethylmalonyl-CoA <=> (2R)-Ethylmalonyl-CoA (R09979, EC 5.1.99.1). Catalysed by methylmalonyl-CoA/ethylmalonyl-CoA epimerase: 100637435, 100641619, 100641874, 100641999.
- L-Glutamate => L-Glutamine. ATP + L-Glutamate + Ammonia <=> ADP + Orthophosphate + L-Glutamine (R00253, EC 6.3.1.2). Catalysed by glutamine synthetase: 105316754.
- D-Glycerate => 2-Phospho-D-glycerate. D-Glycerate + ATP <=> 2-Phospho-D-glycerate + ADP (R08572, EC 2.7.1.165). Catalysed by glycerate 2-kinase: 100637481.
- Acetate => Acetyl-CoA. ATP + Acetate + CoA <=> AMP + Diphosphate + Acetyl-CoA (R00235, EC 6.2.1.1). Catalysed by acetyl-CoA synthetase: 100632115, 100639483.
- N-Formylderivatives => Formate. L-Formylkynurenine + H2O <=> Formate + L-Kynurenine (R01959, EC 3.5.1.9). Catalysed by arylformamidase: 105312956.

## Modules complete in this genome
- Propanoyl-CoA metabolism, propanoyl-CoA => succinyl-CoA (M00741)
- Glycine cleavage system (M00621)
